Pathway: Other glycan degradation - Globicatella sanguinis
KEGG pathway gsg00511
Organism: Globicatella sanguinis (Prokaryotes > Bacteria > Bacilli > Globicatella)
Projected from a reference pathway through KEGG orthologs, so not all of it need apply to this organism.
Only part of this genome's gene assignments is listed here.
Class: Metabolism > Glycan biosynthesis and metabolism

Genes
  CYJ72_010015: sialidase family protein [K01186; EC 3.2.1.18]
  CYJ72_008495: glycoside hydrolase family 2 TIM barrel-domain containing protein [K01190; EC 3.2.1.23]
  CYJ72_009870: glycoside hydrolase family 2 TIM barrel-domain containing protein [K01190; EC 3.2.1.23]
  CYJ72_010030: glycoside hydrolase family 2 TIM barrel-domain containing protein [K01190; EC 3.2.1.23]
  CYJ72_010675: alpha-mannosidase [K01191; EC 3.2.1.24]
  CYJ72_009675: family 20 glycosylhydrolase [K12373; EC 3.2.1.52]
  CYJ72_010680: beta-N-acetylhexosaminidase [K12373; EC 3.2.1.52]
  CYJ72_009810: glycoside hydrolase family 95 protein [K15923; EC 3.2.1.51]
